EMBL GEMs Mangrovimonas yunxiaonensis LY01: Cell Envelope Biosynthesis
Organism: Mangrovimonas yunxiaonensis LY01
112 reactions and 34 genes.
The model file names no subsystems; reactions are grouped by the subsystem or pathway that their identifiers have in BiGG, VMH, KEGG or MetaCyc, so a group may be only a fragment of its pathway.

- Acetoacetyl-ACP + H+ + Nicotinamide adenine dinucleotide phosphate - reduced <=> (3R)-3-Hydroxyacyl-[acyl-carrier protein] + Nicotinamide adenine dinucleotide phosphate in the cytosol. 3-oxoacyl-[acyl-carrier-protein] reductase (n-C4:0) (EC 1.1.1.100), encoded by WP_036119805.1 or WP_036123686.1.
- (3R)-3-Hydroxyacyl-[acyl-carrier protein] => But-2-enoyl-[acyl-carrier protein] + H2O in the cytosol. 3-hydroxyacyl-[acyl-carrier-protein] dehydratase (n-C4:0) (EC 4.2.1.58), no gene assigned.
- But-2-enoyl-[acyl-carrier protein] + H+ + Nicotinamide adenine dinucleotide - reduced => Butyryl-ACP (n-C4:0ACP) + Nicotinamide adenine dinucleotide in the cytosol. Enoyl-[acyl-carrier-protein] reductase (NADH) (n-C4:0) (EC 2.3.1.-), encoded by WP_036117768.1 or WP_036122409.1.
- Butyryl-ACP (n-C4:0ACP) + H+ + Malonyl-[acyl-carrier protein] => 3-Oxohexanoyl-[acyl-carrier protein] + Acyl carrier protein + CO2 in the cytosol. 3-oxoacyl-[acyl-carrier-protein] synthase (n-C6:0) (EC 2.3.1.86), encoded by WP_036119806.1 or WP_036119846.1 or WP_036120320.1 or WP_036120415.1.
- 3-Oxohexanoyl-[acyl-carrier protein] + H+ + Nicotinamide adenine dinucleotide phosphate - reduced <=> (R)-3-Hydroxyhexanoyl-[acyl-carrier protein] + Nicotinamide adenine dinucleotide phosphate in the cytosol. 3-oxoacyl-[acyl-carrier-protein] reductase (n-C6:0) (EC 2.3.1.86), encoded by WP_036119805.1 or WP_036123686.1.
- (R)-3-Hydroxyhexanoyl-[acyl-carrier protein] => H2O + Trans-Hex-2-enoyl-[acyl-carrier protein] in the cytosol. 3-hydroxyacyl-[acyl-carrier-protein] dehydratase (n-C6:0) (EC 4.2.1.59), no gene assigned.
- H+ + Nicotinamide adenine dinucleotide - reduced + Trans-Hex-2-enoyl-[acyl-carrier protein] => Hexanoyl-ACP (n-C6:0ACP) + Nicotinamide adenine dinucleotide in the cytosol. Enoyl-[acyl-carrier-protein] reductase (NADH) (n-C6:0) (EC 2.3.1.-), encoded by WP_036117768.1 or WP_036122409.1.
- H+ + Hexanoyl-ACP (n-C6:0ACP) + Malonyl-[acyl-carrier protein] => 3-Oxooctanoyl-[acyl-carrier protein] + Acyl carrier protein + CO2 in the cytosol. 3-oxoacyl-[acyl-carrier-protein] synthase (n-C8:0) (EC 2.3.1.86), encoded by WP_036119806.1 or WP_036119846.1 or WP_036120320.1 or WP_036120415.1.
- 3-Oxooctanoyl-[acyl-carrier protein] + H+ + Nicotinamide adenine dinucleotide phosphate - reduced <=> (R)-3-Hydroxyoctanoyl-[acyl-carrier protein] + Nicotinamide adenine dinucleotide phosphate in the cytosol. 3-oxoacyl-[acyl-carrier-protein] reductase (n-C8:0) (EC 2.3.1.86), encoded by WP_036119805.1 or WP_036123686.1.
- (R)-3-Hydroxyoctanoyl-[acyl-carrier protein] => H2O + Trans-Oct-2-enoyl-[acyl-carrier protein] in the cytosol. 3-hydroxyacyl-[acyl-carrier-protein] dehydratase (n-C8:0) (EC 4.2.1.59), no gene assigned.
- H+ + Nicotinamide adenine dinucleotide - reduced + Trans-Oct-2-enoyl-[acyl-carrier protein] => Nicotinamide adenine dinucleotide + Octanoyl-ACP (n-C8:0ACP) in the cytosol. Enoyl-[acyl-carrier-protein] reductase (NADH) (n-C8:0) (EC 2.3.1.-), encoded by WP_036117768.1 or WP_036122409.1.
- H+ + Malonyl-[acyl-carrier protein] + Octanoyl-ACP (n-C8:0ACP) => 3-Oxodecanoyl-[acyl-carrier protein] + Acyl carrier protein + CO2 in the cytosol. 3-oxoacyl-[acyl-carrier-protein] synthase (n-C10:0) (EC 2.3.1.86), encoded by WP_036119806.1 or WP_036119846.1 or WP_036120320.1 or WP_036120415.1.
- 3-Oxodecanoyl-[acyl-carrier protein] + H+ + Nicotinamide adenine dinucleotide phosphate - reduced <=> (R)-3-Hydroxydecanoyl-[acyl-carrier protein] + Nicotinamide adenine dinucleotide phosphate in the cytosol. 3-oxoacyl-[acyl-carrier-protein] reductase (n-C10:0) (EC 2.3.1.86), encoded by WP_036119805.1 or WP_036123686.1.
- (R)-3-Hydroxydecanoyl-[acyl-carrier protein] => H2O + Trans-Dec-2-enoyl-[acyl-carrier protein] in the cytosol. 3-hydroxyacyl-[acyl-carrier-protein] dehydratase (n-C10:0) (EC 4.2.1.59), no gene assigned.
- H+ + Nicotinamide adenine dinucleotide - reduced + Trans-Dec-2-enoyl-[acyl-carrier protein] => Decanoyl-ACP (n-C10:0ACP) + Nicotinamide adenine dinucleotide in the cytosol. Enoyl-[acyl-carrier-protein] reductase (NADH) (n-C10:0) (EC 2.3.1.-), encoded by WP_036117768.1 or WP_036122409.1.
- Decanoyl-ACP (n-C10:0ACP) + H+ + Malonyl-[acyl-carrier protein] => 3-Oxododecanoyl-[acyl-carrier protein] + Acyl carrier protein + CO2 in the cytosol. 3-oxoacyl-[acyl-carrier-protein] synthase (n-C12:0) (EC 2.3.1.86), encoded by WP_036119806.1 or WP_036119846.1 or WP_036120320.1 or WP_036120415.1.
- 3-Oxododecanoyl-[acyl-carrier protein] + H+ + Nicotinamide adenine dinucleotide phosphate - reduced <=> (R)-3-Hydroxydodecanoyl-[acyl-carrier protein] + Nicotinamide adenine dinucleotide phosphate in the cytosol. 3-oxoacyl-[acyl-carrier-protein] reductase (n-C12:0) (EC 2.3.1.86), encoded by WP_036119805.1 or WP_036123686.1.
- (R)-3-Hydroxydodecanoyl-[acyl-carrier protein] => H2O + Trans-Dodec-2-enoyl-[acyl-carrier protein] in the cytosol. 3-hydroxyacyl-[acyl-carrier-protein] dehydratase (n-C12:0) (EC 4.2.1.59), no gene assigned.
- H+ + Nicotinamide adenine dinucleotide - reduced + Trans-Dodec-2-enoyl-[acyl-carrier protein] => Dodecanoyl-ACP (n-C12:0ACP) + Nicotinamide adenine dinucleotide in the cytosol. Enoyl-[acyl-carrier-protein] reductase (NADH) (n-C12:0) (EC 2.3.1.-), encoded by WP_036117768.1 or WP_036122409.1.
- Dodecanoyl-ACP (n-C12:0ACP) + H+ + Malonyl-[acyl-carrier protein] => 3-Oxotetradecanoyl-[acyl-carrier protein] + Acyl carrier protein + CO2 in the cytosol. 3-oxoacyl-[acyl-carrier-protein] synthase (n-C14:0) (EC 2.3.1.86), encoded by WP_036119806.1 or WP_036119846.1 or WP_036120320.1 or WP_036120415.1.
- 3-Oxotetradecanoyl-[acyl-carrier protein] + H+ + Nicotinamide adenine dinucleotide phosphate - reduced <=> (R)-3-Hydroxytetradecanoyl-[acyl-carrier protein] + Nicotinamide adenine dinucleotide phosphate in the cytosol. 3-oxoacyl-[acyl-carrier-protein] reductase (n-C14:0) (EC 2.3.1.86), encoded by WP_036119805.1 or WP_036123686.1.
- (R)-3-Hydroxytetradecanoyl-[acyl-carrier protein] => H2O + Trans-Tetradec-2-enoyl-[acyl-carrier protein] in the cytosol. 3-hydroxyacyl-[acyl-carrier-protein] dehydratase (n-C14:0) (EC 4.2.1.59), no gene assigned.
- H+ + Nicotinamide adenine dinucleotide - reduced + Trans-Tetradec-2-enoyl-[acyl-carrier protein] => Myristoyl-ACP (n-C14:0ACP) + Nicotinamide adenine dinucleotide in the cytosol. Enoyl-[acyl-carrier-protein] reductase (NADH) (n-C14:0) (EC 2.3.1.-), encoded by WP_036117768.1 or WP_036122409.1.
- H+ + Malonyl-[acyl-carrier protein] + Myristoyl-ACP (n-C14:0ACP) => 3-Oxohexadecanoyl-[acyl-carrier protein] + Acyl carrier protein + CO2 in the cytosol. 3-oxoacyl-[acyl-carrier-protein] synthase (n-C16:0) (EC 2.3.1.86), encoded by WP_036119806.1 or WP_036119846.1 or WP_036120320.1 or WP_036120415.1.
- 3-Oxohexadecanoyl-[acyl-carrier protein] + H+ + Nicotinamide adenine dinucleotide phosphate - reduced <=> R-3-hydroxypalmitoyl-[acyl-carrier protein] + Nicotinamide adenine dinucleotide phosphate in the cytosol. 3-oxoacyl-[acyl-carrier-protein] reductase (n-C16:0) (EC 2.3.1.86), encoded by WP_036119805.1 or WP_036123686.1.
- R-3-hydroxypalmitoyl-[acyl-carrier protein] => H2O + Trans-Hexadec-2-enoyl-[acyl-carrier protein] in the cytosol. 3-hydroxyacyl-[acyl-carrier-protein] dehydratase (n-C16:0) (EC 4.2.1.59), no gene assigned.
- H+ + Nicotinamide adenine dinucleotide - reduced + Trans-Hexadec-2-enoyl-[acyl-carrier protein] => Nicotinamide adenine dinucleotide + Palmitoyl-ACP (n-C16:0ACP) in the cytosol. Enoyl-[acyl-carrier-protein] reductase (NADH) (n-C16:0) (EC 1.3.1.9), encoded by WP_036117768.1 or WP_036122409.1.
- H+ + Malonyl-[acyl-carrier protein] + Palmitoyl-ACP (n-C16:0ACP) => 3-Oxooctadecanoyl-[acyl-carrier protein] + Acyl carrier protein + CO2 in the cytosol. 3-oxoacyl-[acyl-carrier-protein] synthase (n-C18:0) (EC 2.3.1.41), encoded by WP_036119806.1 or WP_036119846.1 or WP_036120320.1 or WP_036120415.1.
- 3-Oxooctadecanoyl-[acyl-carrier protein] + H+ + Nicotinamide adenine dinucleotide phosphate - reduced <=> (R)-3-Hydroxyoctadecanoyl-[acyl-carrier protein] + Nicotinamide adenine dinucleotide phosphate in the cytosol. 3-oxoacyl-[acyl-carrier-protein] reductase (n-C18:0) (EC 1.1.1.100), encoded by WP_036119805.1 or WP_036123686.1.
- (R)-3-Hydroxyoctadecanoyl-[acyl-carrier protein] => H2O + Trans-octadec-2-enoyl-[acyl-carrier protein] in the cytosol. 3-hydroxyacyl-[acyl-carrier-protein] dehydratase (n-C18:0) (EC 4.2.1.61), no gene assigned.
- H+ + Nicotinamide adenine dinucleotide - reduced + Trans-octadec-2-enoyl-[acyl-carrier protein] => Nicotinamide adenine dinucleotide + Octadecanoyl-ACP (n-C18:0ACP) in the cytosol. Enoyl-[acyl-carrier-protein] reductase (NADH) (n-C18:0) (EC 1.3.1.9), encoded by WP_036117768.1 or WP_036122409.1.
- H+ + Nicotinamide adenine dinucleotide phosphate - reduced + Trans-octadec-2-enoyl-[acyl-carrier protein] => Nicotinamide adenine dinucleotide phosphate + Octadecanoyl-ACP (n-C18:0ACP) in the cytosol. Enoyl-[acyl-carrier-protein] reductase (NADPH) (n-C18:0) (EC 1.3.1.10), encoded by WP_036117768.1.
- Acyl carrier protein + ATP + Tetradecanoate (n-C14:0) => AMP + Myristoyl-ACP (n-C14:0ACP) + Diphosphate in the cytosol. Acyl-[acyl-carrier-protein] synthetase (n-C14:0) (EC 6.2.1.20), no gene assigned.
- H2O + Myristoyl-ACP (n-C14:0ACP) => Acyl carrier protein + H+ + Tetradecanoate (n-C14:0) in the cytosol. Fatty-acyl-ACP hydrolase (EC 3.1.2.14), encoded by WP_036122918.1.
- Acyl carrier protein + ATP + Tetradecenoate (n-C14:1) => AMP + Diphosphate + Cis-tetradec-7-enoyl-[acyl-carrier protein] (n-C14:1) in the cytosol. Acyl-[acyl-carrier-protein] synthetase  (n-C14:1) (EC 6.2.1.20), no gene assigned.
- H+ + Malonyl-[acyl-carrier protein] + Cis-tetradec-7-enoyl-[acyl-carrier protein] (n-C14:1) => 3-oxo-cis-palm-9-eoyl-[acyl-carrier protein] + Acyl carrier protein + CO2 in the cytosol. 3-oxoacyl-[acyl-carrier-protein] synthase (n-C16:1) (EC 2.3.1.41), encoded by WP_036119806.1 or WP_036119846.1 or WP_036120320.1 or WP_036120415.1.
- 3-oxo-cis-palm-9-eoyl-[acyl-carrier protein] + H+ + Nicotinamide adenine dinucleotide phosphate - reduced => (R)-3-hydroxy-cis-palm-9-eoyl-[acyl-carrier protein] + Nicotinamide adenine dinucleotide phosphate in the cytosol. 3-oxoacyl-[acyl-carrier-protein] reductase (n-C16:1) (EC 1.1.1.100), encoded by WP_036119805.1 or WP_036123686.1.
- (R)-3-hydroxy-cis-palm-9-eoyl-[acyl-carrier protein] => H2O + Trans-3-cis-9-palmitoleoyl-[acyl-carrier protein] in the cytosol. 3-hydroxyacyl-[acyl-carrier-protein] dehydratase (n-C16:1) (EC 4.2.1.61), no gene assigned.
- H+ + Nicotinamide adenine dinucleotide - reduced + Trans-3-cis-9-palmitoleoyl-[acyl-carrier protein] => Cis-hexadec-9-enoyl-[acyl-carrier protein] (n-C16:1) + Nicotinamide adenine dinucleotide in the cytosol. Enoyl-[acyl-carrier-protein] reductase (NADH) (n-C16:1) (EC 1.3.1.9), encoded by WP_036117768.1 or WP_036122409.1.
- H+ + Cis-hexadec-9-enoyl-[acyl-carrier protein] (n-C16:1) + Malonyl-[acyl-carrier protein] => 3-oxo-cis-vacc-11-enoyl-[acyl-carrier protein] + Acyl carrier protein + CO2 in the cytosol. 3-oxoacyl-[acyl-carrier-protein] synthase (n-C18:1) (EC 2.3.1.179), encoded by WP_036119806.1 or WP_036119846.1 or WP_036120320.1 or WP_036120415.1.
- 3-oxo-cis-vacc-11-enoyl-[acyl-carrier protein] + H+ + Nicotinamide adenine dinucleotide phosphate - reduced => (R)-3-hydroxy-cis-vacc-11-enoyl-[acyl-carrier protein] + Nicotinamide adenine dinucleotide phosphate in the cytosol. 3-oxoacyl-[acyl-carrier-protein] reductase (n-C18:1) (EC 1.1.1.100), encoded by WP_036119805.1 or WP_036123686.1.
- (R)-3-hydroxy-cis-vacc-11-enoyl-[acyl-carrier protein] => H2O + Trans-3-cis-11-vacceoyl-[acyl-carrier protein] in the cytosol. 3-hydroxyacyl-[acyl-carrier-protein] dehydratase (n-C18:1) (EC 4.2.1.61), no gene assigned.
- H+ + Nicotinamide adenine dinucleotide - reduced + Trans-3-cis-11-vacceoyl-[acyl-carrier protein] => Nicotinamide adenine dinucleotide + Cis-octadec-11-enoyl-[acyl-carrier protein] (n-C18:1) in the cytosol. Enoyl-[acyl-carrier-protein] reductase (NADH) (n-C18:1) (EC 1.3.1.9), encoded by WP_036117768.1 or WP_036122409.1.
- H+ + Nicotinamide adenine dinucleotide phosphate - reduced + Trans-3-cis-11-vacceoyl-[acyl-carrier protein] => Nicotinamide adenine dinucleotide phosphate + Cis-octadec-11-enoyl-[acyl-carrier protein] (n-C18:1) in the cytosol. Enoyl-[acyl-carrier-protein] reductase (NADPH) (n-C18:1) (EC 1.3.1.10), encoded by WP_036117768.1.
- Acyl carrier protein + ATP + Hexadecenoate (n-C16:1) => AMP + Cis-hexadec-9-enoyl-[acyl-carrier protein] (n-C16:1) + Diphosphate in the cytosol. Acyl-[acyl-carrier-protein] synthetase  (n-C16:1), no gene assigned.
- H2O + Cis-hexadec-9-enoyl-[acyl-carrier protein] (n-C16:1) => Acyl carrier protein + H+ + Hexadecenoate (n-C16:1) in the cytosol. Fatty-acyl-ACP hydrolase (EC 3.1.2.14), encoded by WP_036122918.1.
- Acyl carrier protein + ATP + Dodecanoate (n-C12:0) => AMP + Dodecanoyl-ACP (n-C12:0ACP) + Diphosphate in the cytosol. Acyl-[acyl-carrier-protein] synthetase  (n-C12:0) (EC 6.2.1.), no gene assigned.
- Dodecanoyl-ACP (n-C12:0ACP) + H2O => Acyl carrier protein + Dodecanoate (n-C12:0) + H+ in the cytosol. Fatty-acyl-ACP hydrolase (EC 3.1.2.21), encoded by WP_036122918.1.
- Acyl carrier protein + ATP + Decanoate (n-C10:0) => AMP + Decanoyl-ACP (n-C10:0ACP) + Diphosphate in the cytosol. Acyl-[acyl-carrier-protein] synthetase  (n-C10:0) (EC 6.2.1.20), no gene assigned.
- Decanoyl-ACP (n-C10:0ACP) + H2O => Acyl carrier protein + Decanoate (n-C10:0) + H+ in the cytosol. Fatty-acyl-ACP hydrolase (EC 3.1.2.21), encoded by WP_036122918.1.
- Acyl carrier protein + ATP + Octanoate (n-C8:0) => AMP + Octanoyl-ACP (n-C8:0ACP) + Diphosphate in the cytosol. Acyl-[acyl-carrier-protein] synthetase  (n-C8:0) (EC 6.2.1.), no gene assigned.
- H2O + Octanoyl-ACP (n-C8:0ACP) => Acyl carrier protein + H+ + Octanoate (n-C8:0) in the cytosol. Fatty-acyl-ACP hydrolase (EC 3.1.2.21), encoded by WP_036122918.1.
- H+ + Nicotinamide adenine dinucleotide phosphate - reduced + Trans-3-cis-9-palmitoleoyl-[acyl-carrier protein] => Cis-hexadec-9-enoyl-[acyl-carrier protein] (n-C16:1) + Nicotinamide adenine dinucleotide phosphate in the cytosol. Enoyl-[acyl-carrier-protein] reductase (NADPH) (n-C16:1) (EC 1.3.1.10), encoded by WP_036117768.1.
- H2O + Cis-tetradec-7-enoyl-[acyl-carrier protein] (n-C14:1) => Acyl carrier protein + H+ + Tetradecenoate (n-C14:1) in the cytosol. Fatty-acyl-ACP hydrolase (EC 3.1.2.14), encoded by WP_036122918.1.
- H2O + Palmitoyl-ACP (n-C16:0ACP) => Acyl carrier protein + H+ + Hexadecanoate (n-C16:0) in the cytosol. Fatty-acyl-ACP hydrolase (EC 3.1.2.14), encoded by WP_036122918.1.
- H+ + Nicotinamide adenine dinucleotide phosphate - reduced + Trans-Hexadec-2-enoyl-[acyl-carrier protein] => Nicotinamide adenine dinucleotide phosphate + Palmitoyl-ACP (n-C16:0ACP) in the cytosol. Enoyl-[acyl-carrier-protein] reductase (NADPH) (n-C16:0) (EC 1.3.1.10), encoded by WP_036117768.1.
- H+ + Nicotinamide adenine dinucleotide phosphate - reduced + Trans-Tetradec-2-enoyl-[acyl-carrier protein] => Myristoyl-ACP (n-C14:0ACP) + Nicotinamide adenine dinucleotide phosphate in the cytosol. Enoyl-[acyl-carrier-protein] reductase (NADPH) (n-C14:0) (EC 2.3.1.86), encoded by WP_036117768.1.
- H+ + Nicotinamide adenine dinucleotide phosphate - reduced + Trans-Dodec-2-enoyl-[acyl-carrier protein] => Dodecanoyl-ACP (n-C12:0ACP) + Nicotinamide adenine dinucleotide phosphate in the cytosol. Enoyl-[acyl-carrier-protein] reductase (NADPH) (n-C12:0) (EC 2.3.1.86), encoded by WP_036117768.1.
- H+ + Nicotinamide adenine dinucleotide phosphate - reduced + Trans-Dec-2-enoyl-[acyl-carrier protein] => Decanoyl-ACP (n-C10:0ACP) + Nicotinamide adenine dinucleotide phosphate in the cytosol. Enoyl-[acyl-carrier-protein] reductase (NADPH) (n-C10:0) (EC 2.3.1.86), encoded by WP_036117768.1.
- Trans-Dec-2-enoyl-[acyl-carrier protein] <=> Cis-dec-3-enoyl-[acyl-carrier protein] (n-C10:1) in the cytosol. Trans-2-decenoyl-ACP isomerase, no gene assigned.
- Cis-dec-3-enoyl-[acyl-carrier protein] (n-C10:1) + H+ + Malonyl-[acyl-carrier protein] => 3-oxo-cis-dodec-5-enoyl-[acyl-carrier protein] + Acyl carrier protein + CO2 in the cytosol. 3-oxoacyl-[acyl-carrier-protein] synthase (n-C12:1) (EC 2.3.1.41), encoded by WP_036119806.1 or WP_036119846.1 or WP_036120320.1 or WP_036120415.1.
- 3-oxo-cis-dodec-5-enoyl-[acyl-carrier protein] + H+ + Nicotinamide adenine dinucleotide phosphate - reduced => (R)-3-hydroxy-cis-dodec-5-enoyl-[acyl-carrier protein] + Nicotinamide adenine dinucleotide phosphate in the cytosol. 3-oxoacyl-[acyl-carrier-protein] reductase (n-C12:1) (EC 1.1.1.100), encoded by WP_036119805.1 or WP_036123686.1.
- (R)-3-hydroxy-cis-dodec-5-enoyl-[acyl-carrier protein] => H2O + Trans-3-cis-5-dodecenoyl-[acyl-carrier protein] in the cytosol. 3-hydroxyacyl-[acyl-carrier-protein] dehydratase (n-C12:1) (EC 4.2.1.61), no gene assigned.
- H+ + Nicotinamide adenine dinucleotide - reduced + Trans-3-cis-5-dodecenoyl-[acyl-carrier protein] => Cis-dodec-5-enoyl-[acyl-carrier protein] (n-C12:1) + Nicotinamide adenine dinucleotide in the cytosol. Enoyl-[acyl-carrier-protein] reductase (NADH) (n-C12:1) (EC 1.3.1.9), encoded by WP_036117768.1 or WP_036122409.1.
- Cis-dodec-5-enoyl-[acyl-carrier protein] (n-C12:1) + H+ + Malonyl-[acyl-carrier protein] => 3-oxo-cis-myristol-7-eoyl-[acyl-carrier protein] + Acyl carrier protein + CO2 in the cytosol. 3-oxoacyl-[acyl-carrier-protein] synthase (n-C14:1) (EC 2.3.1.41), encoded by WP_036119806.1 or WP_036119846.1 or WP_036120320.1 or WP_036120415.1.
- 3-oxo-cis-myristol-7-eoyl-[acyl-carrier protein] + H+ + Nicotinamide adenine dinucleotide phosphate - reduced => (R)-3-hydroxy-cis-myristol-7-eoyl-[acyl-carrier protein] + Nicotinamide adenine dinucleotide phosphate in the cytosol. 3-oxoacyl-[acyl-carrier-protein] reductase (n-C14:1) (EC 1.1.1.100), encoded by WP_036119805.1 or WP_036123686.1.
- (R)-3-hydroxy-cis-myristol-7-eoyl-[acyl-carrier protein] => H2O + Trans-3-cis-7-myristoleoyl-[acyl-carrier protein] in the cytosol. 3-hydroxyacyl-[acyl-carrier-protein] dehydratase (n-C14:1) (EC 4.2.1.61), no gene assigned.
- H+ + Nicotinamide adenine dinucleotide - reduced + Trans-3-cis-7-myristoleoyl-[acyl-carrier protein] => Nicotinamide adenine dinucleotide + Cis-tetradec-7-enoyl-[acyl-carrier protein] (n-C14:1) in the cytosol. Enoyl-[acyl-carrier-protein] reductase (NADH) (n-C14:1) (EC 1.3.1.9), encoded by WP_036117768.1 or WP_036122409.1.
- H+ + Nicotinamide adenine dinucleotide phosphate - reduced + Trans-3-cis-7-myristoleoyl-[acyl-carrier protein] => Nicotinamide adenine dinucleotide phosphate + Cis-tetradec-7-enoyl-[acyl-carrier protein] (n-C14:1) in the cytosol. Enoyl-[acyl-carrier-protein] reductase (NADPH) (n-C14:1) (EC 1.3.1.10), encoded by WP_036117768.1.
- H+ + Nicotinamide adenine dinucleotide phosphate - reduced + Trans-3-cis-5-dodecenoyl-[acyl-carrier protein] => Cis-dodec-5-enoyl-[acyl-carrier protein] (n-C12:1) + Nicotinamide adenine dinucleotide phosphate in the cytosol. Enoyl-[acyl-carrier-protein] reductase (NADPH) (n-C12:1) (EC 1.3.1.10), encoded by WP_036117768.1.
- H+ + Nicotinamide adenine dinucleotide phosphate - reduced + Trans-Oct-2-enoyl-[acyl-carrier protein] => Nicotinamide adenine dinucleotide phosphate + Octanoyl-ACP (n-C8:0ACP) in the cytosol. Enoyl-[acyl-carrier-protein] reductase (NADPH) (n-C8:0) (EC 2.3.1.86), encoded by WP_036117768.1.
- H+ + Nicotinamide adenine dinucleotide phosphate - reduced + Trans-Hex-2-enoyl-[acyl-carrier protein] => Hexanoyl-ACP (n-C6:0ACP) + Nicotinamide adenine dinucleotide phosphate in the cytosol. Enoyl-[acyl-carrier-protein] reductase (NADPH) (n-C6:0) (EC 2.3.1.86), encoded by WP_036117768.1.
- But-2-enoyl-[acyl-carrier protein] + H+ + Nicotinamide adenine dinucleotide phosphate - reduced => Butyryl-ACP (n-C4:0ACP) + Nicotinamide adenine dinucleotide phosphate in the cytosol. Enoyl-[acyl-carrier-protein] reductase (NADPH) (n-C4:0) (EC 2.3.1.86), encoded by WP_036117768.1.
- 2 D-Alanine + ATP <=> ADP + D-Alanyl-D-alanine + H+ + Phosphate in the cytosol. D-alanine-D-alanine ligase (reversible) (EC 6.3.2.4), encoded by WP_036118290.1.
- D-Alanyl-D-alanine + ATP + UDP-N-acetylmuramoyl-L-alanyl-D-gamma-glutamyl-meso-2,6-diaminopimelate => ADP + H+ + Phosphate + UDP-N-acetylmuramoyl-L-alanyl-D-glutamyl-meso-2,6-diaminopimeloyl-D-alanyl-D-alanine in the cytosol. UDP-N-acetylmuramoyl-L-alanyl-D-glutamyl-meso-2,6-diaminopimeloyl-D-alanyl-D-alanine synthetase (EC 6.3.2.10), encoded by WP_036122118.1.
- Undecaprenyl phosphate + UDP-N-acetylmuramoyl-L-alanyl-D-glutamyl-meso-2,6-diaminopimeloyl-D-alanyl-D-alanine => Undecaprenyl-diphospho-N-acetylmuramoyl-L-alanyl-D-glutamyl-meso-2,6-diaminopimeloyl-D-alanyl-D-alanine + UMP in the cytosol. Phospho-N-acetylmuramoyl-pentapeptide-transferase (meso-2,6-diaminopimelate) (EC 2.7.8.13), encoded by WP_036121179.1.
- UDP-N-acetyl-D-glucosamine + Undecaprenyl-diphospho-N-acetylmuramoyl-L-alanyl-D-glutamyl-meso-2,6-diaminopimeloyl-D-alanyl-D-alanine => H+ + Undecaprenyl-diphospho-N-acetylmuramoyl-(N-acetylglucosamine)-L-ala-D-glu-meso-2,6-diaminopimeloyl-D-ala-D-ala + UDP in the cytosol. UDP-N-acetylglucosamine-N-acetylmuramyl-(pentapeptide)pyrophosphoryl-undecaprenol N-acetylglucosamine transferase (EC 2.4.1.227), encoded by WP_036121187.1.
- Decanoyl-CoA (n-C10:0CoA) + H2O => Coenzyme A + Decanoate (n-C10:0) + H+ in the cytosol. Fatty-acid-CoA thioesterase (decanoate) (EC 3.1.2.2), encoded by WP_036121063.1.
- Dodecanoyl-CoA (n-C12:0CoA) + H2O => Coenzyme A + Dodecanoate (n-C12:0) + H+ in the cytosol. Fatty-acid-CoA thioesterase (dodecanoate) (EC 3.1.2.2), encoded by WP_036121063.1.
- H2O + Tetradecanoyl-CoA (n-C14:0CoA) => Coenzyme A + H+ + Tetradecanoate (n-C14:0) in the cytosol. Fatty-acid-CoA thioesterase (tetradecanoate) (EC 3.1.2.2), encoded by WP_036120039.1 or WP_036121063.1.
- H2O + Tetradecenoyl-CoA (n-C14:1CoA) => Coenzyme A + H+ + Tetradecenoate (n-C14:1) in the cytosol. Fatty-acid-CoA thioesterase (tetradecenoate), encoded by WP_036121063.1.
- H2O + Palmitoyl-CoA (n-C16:0CoA) => Coenzyme A + H+ + Hexadecanoate (n-C16:0) in the cytosol. Fatty-acid-CoA thioesterase (hexadecanoate) (EC 3.1.2.22), encoded by WP_036120039.1 or WP_036121063.1.
- H2O + Octadecenoyl-CoA (n-C18:1CoA) => Coenzyme A + H+ + Octadecenoate (n-C18:1) in the cytosol. Fatty-acid-CoA thioesterase (octadecenoate), encoded by WP_036121063.1.
- H2O + Hexanoyl-CoA (n-C6:0CoA) => Coenzyme A + H+ + Hexanoate (n-C6:0) in the cytosol. Fatty-acid-CoA thioesterase (hexanoate), encoded by WP_036121063.1.
- H2O + Octanoyl-CoA (n-C8:0CoA) => Coenzyme A + H+ + Octanoate (n-C8:0) in the cytosol. Fatty-acid-CoA thioesterase (octanoate), encoded by WP_036121063.1.
- ATP [cytosol] + Coenzyme A [cytosol] + H+ [periplasm] + Hexadecenoate (n-C16:1) [periplasm] => AMP [cytosol] + H+ [cytosol] + Hexadecenoyl-CoA (n-C16:1CoA) [cytosol] + Diphosphate [cytosol]. Fatty-acid-CoA ligase (hexadecenoate transport via vectoral Co-A coupling), no gene assigned.
- H2O + Hexadecenoyl-CoA (n-C16:1CoA) => Coenzyme A + H+ + Hexadecenoate (n-C16:1) in the cytosol. Fatty-acid-CoA thioesterase (hexadecenoate), encoded by WP_036120039.1 or WP_036121063.1.
- ATP [cytosol] + Coenzyme A [cytosol] + H+ [periplasm] + Octadecanoate (n-C18:0) [periplasm] => AMP [cytosol] + H+ [cytosol] + Diphosphate [cytosol] + Stearoyl-CoA (n-C18:0CoA) [cytosol]. Fatty-acid-CoA ligase (octadecanoate transport via vectoral Co-A coupling), no gene assigned.
- H2O + Stearoyl-CoA (n-C18:0CoA) => Coenzyme A + H+ + Octadecanoate (n-C18:0) in the cytosol. Fatty-acid-CoA thioesterase (octadecanoate) (EC 3.1.2.2), encoded by WP_036121063.1.
- Acetyl-CoA + D-Glucosamine 1-phosphate => N-Acetyl-D-glucosamine 1-phosphate + Coenzyme A + H+ in the cytosol. Glucosamine-1-phosphate N-acetyltransferase (EC 2.3.1.157), encoded by WP_036118053.1 or WP_036122465.1.
- N-Acetyl-D-glucosamine 1-phosphate + H+ + UTP => Diphosphate + UDP-N-acetyl-D-glucosamine in the cytosol. UDP-N-acetylglucosamine diphosphorylase (EC 2.7.7.23), encoded by WP_036118053.1 or WP_036122465.1.
- UDP-N-acetyl-D-glucosamine + Undecaprenyl phosphate => UMP + Undecaprenyl diphospho N-acetyl-glucosamine in the cytosol. UDP-N-acetylglucosamine:undecaprenylphosphate N-acetylglucosamine -1-phosphate transferase, no gene assigned.
- Phosphoenolpyruvate + UDP-N-acetyl-D-glucosamine => Phosphate + UDP-N-acetyl-3-O-(1-carboxyvinyl)-D-glucosamine in the cytosol. UDP-N-acetylglucosamine 1-carboxyvinyltransferase (EC 2.5.1.7), encoded by WP_036122683.1.
- H+ + Nicotinamide adenine dinucleotide phosphate - reduced + UDP-N-acetyl-3-O-(1-carboxyvinyl)-D-glucosamine => Nicotinamide adenine dinucleotide phosphate + UDP-N-acetylmuramate in the cytosol. UDP-N-acetylenolpyruvoylglucosamine reductase (EC 1.3.1.98), encoded by WP_036121659.1.
- L-Alanine + ATP + UDP-N-acetylmuramate => ADP + H+ + Phosphate + UDP-N-acetylmuramoyl-L-alanine in the cytosol. UDP-N-acetylmuramoyl-L-alanine synthetase (EC 6.3.2.8), encoded by WP_036121188.1.
- ATP + D-Glutamate + UDP-N-acetylmuramoyl-L-alanine => ADP + H+ + Phosphate + UDP-N-acetylmuramoyl-L-alanyl-D-glutamate in the cytosol. UDP-N-acetylmuramoyl-L-alanyl-D-glutamate synthetase (EC 6.3.2.9), encoded by WP_036121181.1.
- Meso-2,6-Diaminoheptanedioate + ATP + UDP-N-acetylmuramoyl-L-alanyl-D-glutamate => ADP + H+ + Phosphate + UDP-N-acetylmuramoyl-L-alanyl-D-gamma-glutamyl-meso-2,6-diaminopimelate in the cytosol. UDP-N-acetylmuramoyl-L-alanyl-D-glutamyl-meso-2,6-diaminopimelate synthetase (EC 6.3.2.13), encoded by WP_036121176.1.
- DTTP + D-Glucose 1-phosphate + H+ => DTDPglucose + Diphosphate in the cytosol. Glucose-1-phosphate thymidylyltransferase (EC 2.7.7.24), encoded by WP_036121296.1.
- DTDPglucose => DTDP-4-dehydro-6-deoxy-D-glucose + H2O in the cytosol. DTDPglucose 4,6-dehydratase (EC 4.2.1.46), encoded by WP_036120175.1 or WP_036123291.1 or WP_051881013.1.
- DTDP-4-dehydro-6-deoxy-D-glucose => DTDP-4-dehydro-6-deoxy-L-mannose in the cytosol. DTDP-4-dehydrorhamnose 3,5-epimerase (EC 5.1.3.13), encoded by WP_036120172.1.
- DTDP-4-dehydro-6-deoxy-L-mannose + H+ + Nicotinamide adenine dinucleotide phosphate - reduced => DTDP-L-rhamnose + Nicotinamide adenine dinucleotide phosphate in the cytosol. DTDP-4-dehydrorhamnose reductase (EC 1.1.1.133), encoded by WP_084176723.1.
- D-Glucose 1-phosphate + H+ + UTP => Diphosphate + UDPglucose in the cytosol. UTP-glucose-1-phosphate uridylyltransferase (irreversible) (EC 2.7.7.9), encoded by WP_036120049.1.
- H2O + 2 Nicotinamide adenine dinucleotide + UDPglucose => 3 H+ + 2 Nicotinamide adenine dinucleotide - reduced + UDP-D-glucuronate in the cytosol. UDPglucose 6-dehydrogenase (EC 1.1.1.22), encoded by WP_036120133.1.
- D-Fructose 6-phosphate + L-Glutamine => D-Glucosamine 6-phosphate + L-Glutamate in the cytosol. Glutamine-fructose-6-phosphate transaminase (EC 2.6.1.16), encoded by WP_036120578.1.
- D-Glucosamine 1-phosphate <=> D-Glucosamine 6-phosphate in the cytosol. Phosphoglucosamine mutase (EC 5.4.2.10), no gene assigned.
- D-Glutamate <=> L-Glutamate in the cytosol. Glutamate racemase (EC 5.1.1.3), encoded by WP_036119026.1.
- H2O + Undecaprenyl diphosphate => H+ + Phosphate + Undecaprenyl phosphate in the cytosol. Undecaprenyl-diphosphatase, encoded by WP_036120892.1.
- H2O + Undecaprenyl diphosphate => H+ + Phosphate + Undecaprenyl phosphate in the extracellular space. Undecaprenyl-diphosphatase (periplasm), encoded by WP_036120892.1.
- H2O + Undecaprenyl diphosphate => H+ + Phosphate + Undecaprenyl phosphate in the periplasm. Undecaprenyl-diphosphatase (periplasm), encoded by WP_036120892.1.
- UDPgalactose => UDP-D-galacto-1,4-furanose in the cytosol. UDPgalactopyranose mutase (EC 5.4.99.9), no gene assigned.
- GDP-D-mannose + H2O => GMP + 2 H+ + D-Mannose 1-phosphate in the cytosol. GDP-mannose phyrophosphatase (EC 3.6.1.21), no gene assigned.
- GDP + H+ + D-Mannose 1-phosphate => GDP-D-mannose + Phosphate in the cytosol. Mannose-1-phosphate guanylyltransferase (GDP) (EC 2.7.7.22), encoded by WP_036123250.1.

Genes: WP_036119805.1, WP_036123686.1, WP_036119806.1, WP_036119846.1, WP_036120320.1, WP_036120415.1, WP_036118290.1, WP_036117768.1, WP_036122409.1, WP_036122918.1, WP_036121063.1, WP_036120039.1, WP_036118053.1, WP_036122465.1, WP_036121296.1, WP_036120049.1, WP_036120578.1, WP_036119026.1, WP_036123250.1, WP_036121179.1, WP_036120172.1, WP_084176723.1, WP_036120175.1, WP_036123291.1, WP_051881013.1, WP_036121176.1, WP_036122683.1, WP_036121187.1, WP_036121181.1, WP_036121188.1, WP_036121659.1, WP_036120892.1, WP_036120133.1, WP_036122118.1